ABC transporters - Erwinia sorbitola
KEGG pathway erwi02010
Organism: Erwinia sorbitola (Prokaryotes > Bacteria > Enterobacteria > Erwinia)
Genes are placed on KEGG's reference pathway by orthology. The organism may not use every step.
Class: Environmental Information Processing > Membrane transport

The ATP-binding cassette (ABC) transporters form one of the largest known protein families, and are widespread in bacteria, archaea, and eukaryotes. They couple ATP hydrolysis to active transport of a wide variety of substrates such as ions, sugars, lipids, sterols, peptides, proteins, and drugs. The structure of a prokaryotic ABC transporter usually consists of three components; typically two integral membrane proteins each having six transmembrane segments, two peripheral proteins that bind and hydrolyze ATP, and a periplasmic (or lipoprotein) substrate-binding protein. Many of the genes for the three components form operons as in fact observed in many bacterial and archaeal genomes. On the other hand, in a typical eukaryotic ABC transporter, the membrane spanning protein and the ATP-binding protein are fused, forming a multi-domain protein with the membrane-spanning domain (MSD) and the nucleotide-binding domain (NBD).

Interactions and regulation (reference wiring, genes placed by orthology):
- Sulfate/Thiosulfate is linked to the complex of cysA + cysW + cysT + GN242_05660 [cysP] (relation type not given).
- Orthophosphate is linked to the complex of pstB + pstA + pstC/GN242_05375 [pstC] + pstS (relation type not given).
- L-Lysine/L-Arginine/L-Ornithine is linked to the complex of GN242_09700 [argT]/GN242_19180 [argT] + GN242_06270 [hisQ] + GN242_06275 [hisM] + hisP (relation type not given).
- L-Glutamine is linked to the complex of glnQ + glnP + glnH (relation type not given).
- Orthophosphoric monoester is linked to the complex of phnC + phnE + phnD (relation type not given).
- L-Histidine is linked to the complex of hisP + GN242_06270 [hisQ] + GN242_06275 [hisM] + argT (relation type not given).
- Taurine is linked to the complex of tauB + tauC + tauA (relation type not given).
- Alkanesulfonate is linked to the complex of ssuB + ssuC + GN242_09780 [ssuA] group (GN242_09780 [ssuA], GN242_09915 [ssuA], GN242_09920 [ssuA], GN242_13465 [ssuA]) (relation type not given).
- 4-Amino-5-hydroxymethyl-2-methylpyrimidine/N-Formyl-4-amino-5-aminomethyl-2-methylpyrimidine is linked to the complex of GN242_12155 [thiZ] + GN242_12160 [thiX] + GN242_12165 [thiY] (relation type not given).
- L-Arginine is linked to the complex of artP + artQ + artM + GN242_13760 [artI] + GN242_13775 [artJ] (relation type not given).
- L-Glutamate/L-Aspartate is linked to the complex of GN242_14880 [gltL] + GN242_14870 [gltJ] + gltK + GN242_14865 [gltI] (relation type not given).
- Thiamine is linked to the complex of thiQ + thiP + GN242_17720 [thiB] (relation type not given).
- Fe3+ is linked to the complex of GN242_04860 [afuC]/GN242_08100 [afuC] + GN242_04865 [afuB]/GN242_08105 [afuB] + GN242_04870 [afuA]/GN242_08110 [afuA] (relation type not given).
- Molybdate is linked to the complex of modF + modC + modB + modA/GN242_04645 [modA] (relation type not given).
- L-Cystine is linked to the complex of GN242_04230 [tcyC] + GN242_04235 [tcyB] + GN242_04225 [tcyA] (relation type not given).
- L-Amino acid is linked to the complex of GN242_02020 [aapP] + GN242_02025 [aapM] + GN242_02030 [aapQ] + GN242_02035 [aapJ] (relation type not given).
- L-Cystine is linked to the complex of GN242_17240 [tcyN] + GN242_17255 [tcyM] + GN242_17250 [tcyL] + GN242_17245 [tcyK] (relation type not given).
- Putrescine is linked to the complex of potI + potG + potF + potH (relation type not given).
- Maltose/Maltodextrin is linked to the complex of malK/ugpC + malG + malF + malE (relation type not given).
- Betaine/Choline/L-Proline is linked to the complex of proV + proW + proX (relation type not given).
- Galactose oligosaccharide/Cyclomaltodextrin/Maltodextrin is linked to the complex of malK/ugpC + GN242_12075 [ganQ] + GN242_12080 [ganP] + GN242_12085 [cycB] (relation type not given).
- L-Valine/L-Leucine/L-Isoleucine is linked to the complex of livF + livG + livM + livH + GN242_01280 [livK] (relation type not given).
- Melibiose/Raffinose/Isomaltotriose is linked to the complex of GN242_10290 [msmG] + GN242_10295 [msmF] + GN242_10300 [msmE] (relation type not given).
- Mannitol/D-Sorbitol is linked to the complex of malK/ugpC + GN242_11855 [smoE] (relation type not given).
- D-Methionine is linked to the complex of metN group (metN, GN242_09755 [metN], GN242_10035 [metN], GN242_10455 [metN], GN242_21570 [metN]) + metI/GN242_09760 [metI]/GN242_21565 [metI] + nlpA group (nlpA, GN242_09765 [metQ], GN242_10030 [metQ], GN242_10460 [metQ], GN242_16980 [metQ], GN242_21560 [metQ]) (relation type not given).
- Urea is linked to the complex of urtE/GN242_14320 [urtE] + urtD + urtC + urtB + urtA (relation type not given).
- Oligopeptide is linked to the complex of oppF + oppD + oppC + oppB + oppA/GN242_10540 [oppA] (relation type not given).
- Dipeptide/Heme/5-Aminolevulinate is linked to the complex of GN242_00445 [dppF] + dppD + dppC + dppB + GN242_00425 [dppA]/GN242_09710 [dppA] (relation type not given).
- alpha,alpha-Trehalose/Maltose is linked to malK/ugpC (relation type not given).
- Glutathione is linked to the complex of gsiA + gsiD + gsiC + gsiB (relation type not given).
- Phospholipid is linked to the complex of mlaF + mlaE + mlaC + mlaD + mlaB (relation type not given).
- L-Arabinose is linked to the complex of GN242_09450 [araG] + araH + GN242_09445 [araF] (relation type not given).
- Methyl beta-D-galactoside is linked to the complex of mglA + mglC + mglB (relation type not given).
- AI-2/D-Ribose/D-Xylose is linked to the complex of rbsA + rbsC + rbsB/GN242_00865 [rbsB]/GN242_03425 [rbsB] (relation type not given).
- D-Galactofuranose is linked to the complex of GN242_09415 [ytfQ] + GN242_09420 [ytfR] + yjfF/GN242_09425 [ytfT] (relation type not given).
- sn-Glycerol 3-phosphate is linked to the complex of ugpC/GN242_00385 [ugpC] + ugpE/GN242_00370 [ugpE] + ugpA/GN242_00375 [ugpA] + ugpB/GN242_00380 [ugpB] (relation type not given).
- myo-Inositol is linked to the complex of GN242_08205 [inositol transport system ATP-binding protein] + GN242_08210 [inositol transport system permease protein] + GN242_08200 [inositol transport system substrate-binding protein]/GN242_10425 [inositol transport system substrate-binding protein] (relation type not given).

Genes:
- GN242_05660: sulfate ABC transporter substrate-binding protein [K02048]
- GN242_20555: sulfate ABC transporter substrate-binding protein [K23163]
- cysT (GN242_05665): sulfate/thiosulfate ABC transporter permease CysT [K02046]
- cysW (GN242_05670): sulfate/thiosulfate ABC transporter permease CysW [K02047]
- cysA (GN242_05675): sulfate/thiosulfate ABC transporter ATP-binding protein CysA [K02045; EC 7.3.2.3]
- tauA (GN242_01660): taurine ABC transporter substrate-binding protein [K15551]
- tauC (GN242_01670): taurine ABC transporter permease TauC [K15552]
- tauB (GN242_01665): taurine ABC transporter ATP-binding subunit [K10831; EC 7.6.2.7]
- GN242_09780: aliphatic sulfonate ABC transporter substrate-binding protein [K15553]
- GN242_09915: aliphatic sulfonate ABC transporter substrate-binding protein [K15553]
- GN242_09920: aliphatic sulfonate ABC transporter substrate-binding protein [K15553]
- GN242_13465: aliphatic sulfonate ABC transporter substrate-binding protein [K15553]
- ssuC (GN242_13475): aliphatic sulfonate ABC transporter permease SsuC [K15554]
- ssuB (GN242_13480): aliphatic sulfonates ABC transporter ATP-binding protein [K15555; EC 7.6.2.14]
- GN242_12165: thiamine biosynthesis protein [K15598]
- GN242_12160: ABC transporter permease subunit [K15599]
- GN242_12155: ATP-binding cassette domain-containing protein [K15600]
- GN242_04645: molybdenum ABC transporter substrate-binding protein [K02020]
- modA (GN242_14415): molybdate ABC transporter substrate-binding protein [K02020]
- modB (GN242_14410): molybdate ABC transporter permease subunit [K02018]
- modC (GN242_14405): molybdenum ABC transporter ATP-binding protein ModC [K02017; EC 7.3.2.5]
- modF (GN242_14430): molybdate ABC transporter ATP-binding protein ModF [K05776]
- GN242_04870: extracellular solute-binding protein [K02012]
- GN242_08110: extracellular solute-binding protein [K02012]
- GN242_04865: ABC transporter permease subunit [K02011]
- GN242_08105: ABC transporter permease subunit [K02011]
- GN242_04860: ATP-binding cassette domain-containing protein [K02010; EC 7.2.2.7]
- GN242_08100: ATP-binding cassette domain-containing protein [K02010; EC 7.2.2.7]
- GN242_17720: thiamine ABC transporter substrate binding subunit [K02064]
- thiP (GN242_17725): thiamine/thiamine pyrophosphate ABC transporter permease ThiP [K02063]
- thiQ (GN242_17730): thiamine ABC transporter ATP-binding protein ThiQ [K02062; EC 7.6.2.15]
- potF (GN242_13820): spermidine/putrescine ABC transporter substrate-binding protein PotF [K11073]
- potI (GN242_13805): putrescine ABC transporter permease PotI [K11074]
- potH (GN242_13810): putrescine ABC transporter permease PotH [K11075]
- potG (GN242_13815): putrescine ABC transporter ATP-binding subunit PotG [K11076; EC 7.6.2.16]
- proX (GN242_04760): glycine betaine/L-proline ABC transporter substrate-binding protein ProX [K02002]
- proW (GN242_04765): glycine betaine/L-proline ABC transporter permease ProW [K02001]
- proV (GN242_04770): glycine betaine/L-proline ABC transporter ATP-binding protein ProV [K02000; EC 7.6.2.9]
- malE (GN242_02745): maltose/maltodextrin ABC transporter substrate-binding protein MalE [K10108]
- malF (GN242_02740): maltose ABC transporter permease MalF [K10109]
- malG (GN242_02735): maltose ABC transporter permease MalG [K10110]
- malK (GN242_02750): maltose/maltodextrin ABC transporter ATP-binding protein MalK [K10111; EC 7.5.2.-]
- ugpC (GN242_10310): sn-glycerol-3-phosphate ABC transporter ATP-binding protein UgpC [K10111; EC 7.5.2.-]
- ugpC (GN242_12090): sn-glycerol-3-phosphate ABC transporter ATP-binding protein UgpC [K10111; EC 7.5.2.-]
- GN242_12085: extracellular solute-binding protein [K15770]
- GN242_12080: ABC transporter permease subunit [K15771]
- GN242_12075: ABC transporter permease subunit [K15772]
- GN242_10300: extracellular solute-binding protein [K10117]
- GN242_10295: ABC transporter permease subunit [K10118]
- GN242_10290: ABC transporter permease subunit [K10119]
- GN242_11855: extracellular solute-binding protein [K10227]
- mlaC (GN242_02320): phospholipid-binding protein MlaC [K07323]
- mlaD (GN242_02315): outer membrane lipid asymmetry maintenance protein MlaD [K02067]
- mlaE (GN242_02310): lipid asymmetry maintenance ABC transporter permease subunit MlaE [K02066]
- mlaB (GN242_02325): lipid asymmetry maintenance protein MlaB [K07122]
- mlaF (GN242_02305): phospholipid ABC transporter ATP-binding protein MlaF [K02065]
- GN242_00865: substrate-binding domain-containing protein [K10439]
- GN242_03425: substrate-binding domain-containing protein [K10439]
- rbsB (GN242_21095): ribose ABC transporter substrate-binding protein RbsB [K10439]
- rbsC (GN242_21100): ribose ABC transporter permease [K10440]
- rbsA (GN242_21105): ribose ABC transporter ATP-binding protein RbsA [K10441; EC 7.5.2.7]
- rbsD (GN242_21110): D-ribose pyranase [K06726; EC 5.4.99.62]
- GN242_09445: substrate-binding domain-containing protein [K10537]
- araH (GN242_09455): L-arabinose ABC transporter permease AraH [K10538]
- GN242_09450: L-arabinose ABC transporter ATP-binding protein AraG [K10539; EC 7.5.2.12]
- GN242_09415: substrate-binding domain-containing protein [K23508]
- GN242_09425: ABC transporter permease [K23509]
- yjfF (GN242_09430): sugar ABC transporter permease YjfF [K23509]
- GN242_09420: ATP-binding cassette domain-containing protein [K10820; EC 7.5.2.9]
- mglB (GN242_06885): galactose/glucose ABC transporter substrate-binding protein MglB [K10540]
- mglC (GN242_06895): galactose/methyl galactoside ABC transporter permease MglC [K10541]
- mglA (GN242_06890): galactose/methyl galactoside ABC transporter ATP-binding protein MglA [K10542; EC 7.5.2.11]
- GN242_08200: substrate-binding domain-containing protein [K17213]
- GN242_10425: substrate-binding domain-containing protein [K17213]
- GN242_08210: ABC transporter permease [K17214]
- GN242_08205: ATP-binding cassette domain-containing protein [K17215]
- GN242_00380: extracellular solute-binding protein [K05813]
- ugpB (GN242_01305): sn-glycerol-3-phosphate ABC transporter substrate-binding protein UgpB [K05813]
- GN242_00375: ABC transporter permease subunit [K05814]
- ugpA (GN242_01310): sn-glycerol-3-phosphate ABC transporter permease UgpA [K05814]
- GN242_00370: ABC transporter permease subunit [K05815]
- ugpE (GN242_01315): sn-glycerol-3-phosphate ABC transporter permease UgpE [K05815]
- GN242_00385: ATP-binding cassette domain-containing protein [K05816; EC 7.6.2.10]
- ugpC (GN242_01320): sn-glycerol-3-phosphate ABC transporter ATP-binding protein UgpC [K05816; EC 7.6.2.10]
- pstS (GN242_16390): phosphate ABC transporter substrate-binding protein PstS family protein [K02040]
- pstS (GN242_21265): phosphate ABC transporter substrate-binding protein PstS [K02040]
- GN242_05375: ABC transporter permease subunit [K02037]
- pstC (GN242_21270): phosphate ABC transporter permease PstC [K02037]
- pstA (GN242_05380): phosphate ABC transporter permease PstA [K02038]
- pstA (GN242_21275): phosphate ABC transporter permease PstA [K02038]
- pstB (GN242_05385): phosphate ABC transporter ATP-binding protein [K02036; EC 7.3.2.1]
- pstB (GN242_21280): phosphate ABC transporter ATP-binding protein PstB [K02036; EC 7.3.2.1]
- phnD (GN242_12250): phosphonate ABC transporter substrate-binding protein [K02044]
- phnE (GN242_12240): phosphonate ABC transporter, permease protein PhnE [K02042]
- phnE (GN242_12245): phosphonate ABC transporter, permease protein PhnE [K02042]
- phnC (GN242_12255): phosphonate ABC transporter ATP-binding protein [K02041; EC 7.3.2.2]
- GN242_09700: transporter substrate-binding domain-containing protein [K10013]
- GN242_19180: transporter substrate-binding domain-containing protein [K10013]
- GN242_06275: ABC transporter permease subunit [K10015]
- GN242_06270: ABC transporter permease subunit [K10016]
- hisP (GN242_06280): histidine ABC transporter ATP-binding protein HisP [K10017; EC 7.4.2.1]
- argT (GN242_06265): lysine/arginine/ornithine ABC transporter substrate-binding protein ArgT [K10014]
- glnH (GN242_13980): glutamine ABC transporter substrate-binding protein GlnH [K10036]
- glnP (GN242_13985): glutamine ABC transporter permease GlnP [K10037]
- glnQ (GN242_13990): glutamine ABC transporter ATP-binding protein GlnQ [K10038; EC 7.4.2.1]
- GN242_13775: arginine ABC transporter substrate-binding protein [K09996]
- GN242_13760: arginine ABC transporter substrate-binding protein [K09997]
- artM (GN242_13770): arginine ABC transporter permease ArtM [K09998]
- artQ (GN242_13765): arginine ABC transporter permease ArtQ [K09999]
- artP (GN242_13755): arginine ABC transporter ATP-binding protein ArtP [K10000; EC 7.4.2.1]
- GN242_14865: glutamate/aspartate ABC transporter substrate-binding protein [K10001]
- gltK (GN242_14875): glutamate/aspartate ABC transporter permease GltK [K10002]
- GN242_14870: ABC transporter permease subunit [K10003]
- GN242_14880: ATP-binding cassette domain-containing protein [K10004; EC 7.4.2.1]
- GN242_02035: transporter substrate-binding domain-containing protein [K09969]
- GN242_02030: ABC transporter permease subunit [K09970]
- GN242_02025: ABC transporter permease subunit [K09971]
- GN242_02020: ATP-binding cassette domain-containing protein [K09972; EC 7.4.2.1]
- GN242_04225: transporter substrate-binding domain-containing protein [K02424]
- GN242_04235: ABC transporter permease subunit [K10009]
- GN242_04230: ATP-binding cassette domain-containing protein [K10010; EC 7.4.2.1]
- GN242_17245: transporter substrate-binding domain-containing protein [K16957]
- GN242_17250: ABC transporter permease subunit [K16958]
- GN242_17255: ABC transporter permease subunit [K16959]
- GN242_17240: ATP-binding cassette domain-containing protein [K16960; EC 7.4.2.1]
- GN242_01280: high-affinity branched-chain amino acid ABC transporter substrate-binding protein [K01999]
- livH (GN242_01285): high-affinity branched-chain amino acid ABC transporter permease LivH [K01997]
- livM (GN242_01290): high-affinity branched-chain amino acid ABC transporter permease LivM [K01998]
- livG (GN242_01295): high-affinity branched-chain amino acid ABC transporter ATP-binding protein LivG [K01995]
- livF (GN242_01300): high-affinity branched-chain amino acid ABC transporter ATP-binding protein LivF [K01996]
- nlpA (GN242_02775): lipoprotein NlpA [K02073]
- GN242_09765: metal ABC transporter substrate-binding protein [K02073]
- GN242_10030: MetQ/NlpA family ABC transporter substrate-binding protein [K02073]
- GN242_10460: metal ABC transporter substrate-binding protein [K02073]
- GN242_16980: MetQ/NlpA family lipoprotein [K02073]
- GN242_21560: methionine ABC transporter substrate-binding protein [K02073]
- GN242_09760: ABC transporter permease subunit [K02072]
- metI (GN242_10040): methionine ABC transporter permease MetI [K02072]
- metI (GN242_10450): methionine ABC transporter permease MetI [K02072]
- metI (GN242_16975): methionine ABC transporter permease MetI [K02072]
- GN242_21565: ABC transporter permease subunit [K02072]
- GN242_09755: ATP-binding cassette domain-containing protein [K02071]
- GN242_10035: ATP-binding cassette domain-containing protein [K02071]
- GN242_10455: ATP-binding cassette domain-containing protein [K02071]
- metN (GN242_16970): methionine ABC transporter ATP-binding protein MetN [K02071]
- GN242_21570: ATP-binding cassette domain-containing protein [K02071]
- urtA (GN242_17995): urea ABC transporter substrate-binding protein [K11959]
- urtB (GN242_18000): urea ABC transporter permease subunit UrtB [K11960]
- urtC (GN242_18005): urea ABC transporter permease subunit UrtC [K11961]
- urtD (GN242_18010): urea ABC transporter ATP-binding protein UrtD [K11962]
- GN242_14320: ATP-binding cassette domain-containing protein [K11963]
- urtE (GN242_18015): urea ABC transporter ATP-binding subunit UrtE [K11963]
- GN242_10540: oligopeptide ABC transporter substrate-binding protein OppA [K15580]
- oppA (GN242_10905): oligopeptide ABC transporter substrate-binding protein OppA [K15580]
- oppB (GN242_10900): oligopeptide ABC transporter permease OppB [K15581]
- oppC (GN242_10895): oligopeptide ABC transporter permease OppC [K15582]
- oppD (GN242_10890): oligopeptide ABC transporter ATP-binding protein OppD [K15583]
- oppF (GN242_10885): murein tripeptide/oligopeptide ABC transporter ATP binding protein OppF [K10823]
- GN242_00425: ABC transporter substrate-binding protein [K12368]
- GN242_09710: ABC transporter substrate-binding protein [K12368]
- dppB (GN242_00430): dipeptide ABC transporter permease DppB [K12369]
- dppC (GN242_00435): dipeptide ABC transporter permease DppC [K12370]
- dppD (GN242_00440): dipeptide ABC transporter ATP-binding protein [K12371]
- GN242_00445: dipeptide ABC transporter ATP-binding protein [K12372]
- sapA (GN242_10600): peptide ABC transporter substrate-binding protein SapA [K19226]
- sapB (GN242_10605): peptide ABC transporter permease SapB [K19227]
- sapC (GN242_10610): peptide ABC transporter permease SapC [K19228]
- sapD (GN242_10615): peptide ABC transporter ATP-binding protein SapD [K19229]
- sapF (GN242_10620): peptide ABC transporter ATP-binding protein SapF [K19230]
- gsiB (GN242_13900): glutathione ABC transporter substrate-binding protein GsiB [K13889]
- gsiC (GN242_13895): glutathione ABC transporter permease GsiC [K13890]
- gsiD (GN242_13890): glutathione ABC transporter permease GsiD [K13891]
- gsiA (GN242_13905): glutathione ABC transporter ATP-binding protein GsiA [K13892]
- GN242_06755: ABC transporter substrate-binding protein [K13893]
